# Ubiquinone and other terpenoid-quinone biosynthesis - Microbacterium aurum
KEGG pathway maur00130
Organism: Microbacterium aurum (Prokaryotes > Bacteria > Actinomycetota > Microbacterium)
Derived from the reference map by orthology, which does not show that the pathway is active here.
Class: Metabolism > Metabolism of cofactors and vitamins

[Menaquinone biosynthesis, chorismate (+ polyprenyl-PP) => menaquinol (module M00116, partly present)]
1. Chorismate <=> Isochorismate (R01717, EC 5.4.4.2). Catalysed by menaquinone-specific isochorismate synthase: BOH66_04175.
2. Isochorismate => 2-Succinyl-5-enolpyruvyl-6-hydroxy-3-cyclohexene-1-carboxylate. Isochorismate + 2-Oxoglutarate <=> 2-Succinyl-5-enolpyruvyl-6-hydroxy-3-cyclohexene-1-carboxylate + CO2 (R08165, EC 2.2.1.9). Catalysed by 2-succinyl-5-enolpyruvyl-6-hydroxy-3-cyclohexene-1-carboxylate synthase: BOH66_04165.
3. 2-Succinyl-5-enolpyruvyl-6-hydroxy-3-cyclohexene-1-carboxylate => (1R,6R)-6-Hydroxy-2-succinylcyclohexa-2,4-diene-1-carboxylate. Reaction R08166. No gene is listed for this step.
4. (1R,6R)-6-Hydroxy-2-succinylcyclohexa-2,4-diene-1-carboxylate => 2-Succinylbenzoate. 2-Succinylbenzoate + H2O <=> (1R,6R)-6-Hydroxy-2-succinylcyclohexa-2,4-diene-1-carboxylate (R04031, EC 4.2.1.113). Catalysed by o-succinylbenzoate synthase: BOH66_04085, BOH66_01670.
5. 2-Succinylbenzoate => 2-Succinylbenzoyl-CoA. ATP + 2-Succinylbenzoate + CoA <=> AMP + Diphosphate + 2-Succinylbenzoyl-CoA (R04030, EC 6.2.1.26). Catalysed by o-succinylbenzoate---CoA ligase: BOH66_04145.
6. 2-Succinylbenzoyl-CoA <=> 1,4-Dihydroxy-2-naphthoyl-CoA. 2-Succinylbenzoyl-CoA <=> 1,4-Dihydroxy-2-naphthoyl-CoA + H2O (R07263, EC 4.1.3.36). Catalysed by naphthoate synthase: BOH66_04140.
7. 1,4-Dihydroxy-2-naphthoyl-CoA => 1,4-Dihydroxy-2-naphthoate. Reaction R07262. No gene is listed for this step.
8. 1,4-Dihydroxy-2-naphthoate + all-trans-Polyprenyl diphosphate => Demethylmenaquinol. all-trans-Polyprenyl diphosphate + 1,4-Dihydroxy-2-naphthoate <=> Demethylmenaquinol + Diphosphate + CO2 (R10757, EC 2.5.1.74). Catalysed by 1,4-dihydroxy-2-naphthoate polyprenyltransferase: BOH66_04150.
9. Demethylmenaquinol => Menaquinol. Demethylmenaquinol + S-Adenosyl-L-methionine <=> Menaquinol + S-Adenosyl-L-homocysteine (R09736, EC 2.1.1.163). Catalysed by demethylmenaquinone methyltransferase / 2-methoxy-6-polyprenyl-1,4-benzoquinol methylase: BOH66_04185.

[Further reactions]
  2-Methoxy-6-all-trans-polyprenyl-1,4-benzoquinol => 5-Methoxy-2-methyl-3-(all-trans-polyprenyl)benzene-1,4-diol. S-Adenosyl-L-methionine + 2-Methoxy-6-all-trans-polyprenyl-1,4-benzoquinol <=> S-Adenosyl-L-homocysteine + 5-Methoxy-2-methyl-3-(all-trans-polyprenyl)benzene-1,4-diol (R09737, EC 2.1.1.201). Catalysed by demethylmenaquinone methyltransferase / 2-methoxy-6-polyprenyl-1,4-benzoquinol methylase: BOH66_04185.
  2-Polyprenyl-6-methoxy-1,4-benzoquinone + S-Adenosyl-L-methionine <=> 2-Polyprenyl-3-methyl-6-methoxy-1,4-benzoquinone + S-Adenosyl-L-homocysteine (R08774). Catalysed by demethylmenaquinone methyltransferase / 2-methoxy-6-polyprenyl-1,4-benzoquinol methylase: BOH66_04185.
